Pathway: Cobalamin transport and metabolism - Rodentibacter abscessus
KEGG pathway rabs04980
Organism: Rodentibacter abscessus (Prokaryotes > Bacteria > other Gammaproteobacteria > Rodentibacter)
The steps and any description are KEGG's general ones. This genome's genes are matched to them by orthology.
Only part of this genome's gene assignments is listed here.
Class: Organismal Systems > Digestive system

Genes:
  metH (THUN1654_18840): 5-methyltetrahydrofolate--homocysteine methyltransferase [K00548; EC 2.1.1.13]
